Organism: Fusarium circinatum. Proteins placed by automatic annotation (unreviewed entries).

Sub-pathway: isopentenyl diphosphate from (R)-mevalonate
Step 1 of 3: mevalonate kinase (EC 2.7.1.36). Genes: FCIRC_1680 (A0A8H5UGT8)
  (R)-mevalonate + ATP = (R)-5-phosphomevalonate + ADP + H(+) [RHEA:17065]
Step 2 of 3: phosphomevalonate kinase (EC 2.7.4.2). Genes: FCIRC_11095 (A0A8H5T5K3)
  (R)-5-phosphomevalonate + ATP = (R)-5-diphosphomevalonate + ADP [RHEA:16341]
Step 3 of 3: diphosphomevalonate decarboxylase (EC 4.1.1.33). Genes: FCIRC_2549 (A0A8H5UFZ5)
  (R)-5-diphosphomevalonate + ATP = isopentenyl diphosphate + ADP + CO2 + phosphate [RHEA:23732]

Not placed at a step:
Other members. Genes: FCIRC_9044 (A0A8H5TFD7)

Pathway: isopentenyl diphosphate biosynthesis via mevalonate pathway (isoprenoid biosynthesis) in Fusarium circinatum.
